External stimuli response > multi-stress
Physcomitrium patens, MapMan bin assignment (PLAZA 5.0)

Identifier: 26.12
Parent bin: External stimuli response
Child terms with annotated genes: External stimuli response > multi-stress > regulatory protein (TSPO) (5)

External stimuli response > multi-stress > regulatory protein (TSPO) (5):
LOC112294517 LOC112280957 LOC112277655 Pp3c24_14170 LOC112287670
